L-lysine biosynthesis via DAP pathway in Chryseobacterium angstadtii

Class: Amino-acid biosynthesis. Proteins placed by automatic annotation (unreviewed entries).

Sub-pathway: (S)-tetrahydrodipicolinate from L-aspartate
Step 1 of 4: homoserine dehydrogenase (EC 1.1.1.3). Genes: ACM46_00660 (A0A0J7IJI2)
  L-homoserine + NAD(+) = L-aspartate 4-semialdehyde + NADH + H(+) [RHEA:15757]
  L-homoserine + NADP(+) = L-aspartate 4-semialdehyde + NADPH + H(+) [RHEA:15761]
Step 1 of 4: aspartate kinase (EC 2.7.2.4). Genes: ACM46_05565 (A0A0J7IG13)
  L-aspartate + ATP = 4-phospho-L-aspartate + ADP [RHEA:23776]
Step 1 of 4: aspartate kinase (EC 2.7.2.4); homoserine dehydrogenase (EC 1.1.1.3). Genes: ACM46_07905 (A0A0J7L9U7)
  L-aspartate + ATP = 4-phospho-L-aspartate + ADP [RHEA:23776]
  L-homoserine + NADP(+) = L-aspartate 4-semialdehyde + NADPH + H(+) [RHEA:15761]
  L-homoserine + NAD(+) = L-aspartate 4-semialdehyde + NADH + H(+) [RHEA:15757]
Step 2 of 4: aspartate-semialdehyde dehydrogenase (EC 1.2.1.11). Genes: asd (ACM46_01895, A0A0J7IJM9)
  L-aspartate 4-semialdehyde + phosphate + NADP(+) = 4-phospho-L-aspartate + NADPH + H(+) [RHEA:24284]
Step 3 of 4: 4-hydroxy-tetrahydrodipicolinate synthase (EC 4.3.3.7). Genes: dapA (ACM46_21190, A0A0J7HXX6)
  L-aspartate 4-semialdehyde + pyruvate = (2S,4S)-4-hydroxy-2,3,4,5-tetrahydrodipicolinate + H2O + H(+) [RHEA:34171]
Step 4 of 4: 4-hydroxy-tetrahydrodipicolinate reductase (EC 1.17.1.8). Genes: dapB (ACM46_18605, A0A0J7I2P6)
  (S)-2,3,4,5-tetrahydrodipicolinate + NAD(+) + H2O = (2S,4S)-4-hydroxy-2,3,4,5-tetrahydrodipicolinate + NADH + H(+) [RHEA:35323]
  (S)-2,3,4,5-tetrahydrodipicolinate + NADP(+) + H2O = (2S,4S)-4-hydroxy-2,3,4,5-tetrahydrodipicolinate + NADPH + H(+) [RHEA:35331]

Sub-pathway: DL-2,6-diaminopimelate from LL-2,6-diaminopimelate
Step 1 of 1: diaminopimelate epimerase (EC 5.1.1.7). Genes: dapF (ACM46_14195, A0A0J7IB55)
  (2S,6S)-2,6-diaminopimelate = meso-2,6-diaminopimelate [RHEA:15393]

Sub-pathway: L-lysine from DL-2,6-diaminopimelate
Step 1 of 1: diaminopimelate decarboxylase (EC 4.1.1.20). Genes: lysA (ACM46_04400, A0A0J7IL55)
  meso-2,6-diaminopimelate + H(+) = L-lysine + CO2 [RHEA:15101]
